Acetyl-CoA biosynthesis in Fastidiosipila sanguinis

Class: Metabolic intermediate biosynthesis. Proteins placed by automatic annotation (unreviewed entries).

Sub-pathway: acetyl-CoA from acetate
Step 1 of 2: acetate kinase (EC 2.7.2.1). Genes: ackA (C5Q98_04395, A0A2S0KN92)
  acetate + ATP = acetyl phosphate + ADP [RHEA:11352]
